AMP biosynthesis via de novo pathway in Mycolicibacterium rhodesiae

Class: Purine metabolism. Proteins placed by automatic annotation (unreviewed entries).

Sub-pathway: AMP from IMP
Step 1 of 2: adenylosuccinate synthase (EC 6.3.4.4). Genes: purA (BST42_07865, A0A1X0J0G4)
  IMP + L-aspartate + GTP = N(6)-(1,2-dicarboxyethyl)-AMP + GDP + phosphate + 2 H(+) [RHEA:15753]
Step 2 of 2: adenylosuccinate lyase (EC 4.3.2.2). Genes: BST42_11255 (A0A1X0IYN6)
  (2S)-2-[5-amino-1-(5-phospho-beta-D-ribosyl)imidazole-4-carboxamido]succinate = 5-amino-1-(5-phospho-beta-D-ribosyl)imidazole-4-carboxamide + fumarate [RHEA:23920]
  N(6)-(1,2-dicarboxyethyl)-AMP = fumarate + AMP [RHEA:16853]
